Glycerolipid metabolism - Vulcanisaeta distributa
KEGG pathway vdi00561
Organism: Vulcanisaeta distributa (Prokaryotes > Archaea > Thermoproteota > Vulcanisaeta)
Derived from the reference map by orthology, which does not show that the pathway is active here.
Class: Metabolism > Lipid metabolism

Reactions
- UDP-glucose => UDP-6-sulfoquinovose. UDP-glucose + Sulfite <=> UDP-6-sulfoquinovose + H2O (R05775, EC 3.13.1.1). Catalysed by UDP-sulfoquinovose synthase: Vdis_0939.
- Glycerol => sn-Glycerol 3-phosphate. ATP + Glycerol <=> ADP + sn-Glycerol 3-phosphate (R00847, EC 2.7.1.30). Catalysed by glycerol kinase: Vdis_0272, Vdis_1496.
- D-Glyceraldehyde <=> D-Glycerate. D-Glyceraldehyde + NAD+ + H2O <=> D-Glycerate + NADH + H+ (R01752, EC 1.2.1.3). Catalysed by aldehyde dehydrogenase (NAD+): Vdis_1136.
- D-Glycerate => 2-Phospho-D-glycerate. D-Glycerate + ATP <=> 2-Phospho-D-glycerate + ADP (R08572, EC 2.7.1.165). Catalysed by glycerate 2-kinase: Vdis_1804.
